Organism: Marchantia polymorpha
Source: MapMan bin assignment (PLAZA 5.0)

Genes assigned to this bin (1):
- Mapoly0052s0064

MapMan bin: Protein translocation > nucleus > nucleocytoplasmic transport > RanGDP-specific nuclear import factor (NTF2)
Identifier: 23.5.1.6
Parent bin: Protein translocation > nucleus > nucleocytoplasmic transport
